MapMan bin: Cellular respiration > oxidative phosphorylation > cytochrome c > CCM cytochrome c maturation system (system I)
Species: Medicago truncatula
Database: MapMan bin assignment (PLAZA 5.0)
Identifier: 2.4.4.2
Parent bin: Cellular respiration > oxidative phosphorylation > cytochrome c
Child terms with annotated genes: Cellular respiration > oxidative phosphorylation > cytochrome c > CCM cytochrome c maturation system (system I) > CcmABC complex (3); Cellular respiration > oxidative phosphorylation > cytochrome c > CCM cytochrome c maturation system (system I) > heme chaperone (CcmE) (1); Cellular respiration > oxidative phosphorylation > cytochrome c > CCM cytochrome c maturation system (system I) > apocytochrome-heme assembly complex (2)

Cellular respiration > oxidative phosphorylation > cytochrome c > CCM cytochrome c maturation system (system I) > CcmABC complex (3):
Medtr0094s0120, Medtr0141s0020, Medtr4g131330

Cellular respiration > oxidative phosphorylation > cytochrome c > CCM cytochrome c maturation system (system I) > heme chaperone (CcmE) (1):
- Medtr4g065610

Cellular respiration > oxidative phosphorylation > cytochrome c > CCM cytochrome c maturation system (system I) > apocytochrome-heme assembly complex (2):
Medtr0212s0020, Medtr5g011180
